MapMan bin: Protein biosynthesis > ribosome biogenesis > large ribosomal subunit (LSU) > LSU processome > 60S ribosomal subunit cytoplasmic maturation > ribosome assembly GTPase (LSG1)
Species: Gossypium hirsutum
Database: MapMan bin assignment (PLAZA 5.0)
Identifier: 17.1.2.2.3.1
Parent bin: Protein biosynthesis > ribosome biogenesis > large ribosomal subunit (LSU) > LSU processome > 60S ribosomal subunit cytoplasmic maturation

Genes assigned to this bin (3):
- Gohir.D09G099700
- Gohir.D09G099766
- Gohir.A09G100300
